Lipoprotein biosynthesis (signal peptide cleavage) in Actinobaculum suis

Class: Protein modification. Proteins placed by automatic annotation (unreviewed entries).

Other members. Genes: lspA (SAMN05421878_10146, A0A1G6ZAV7)
